7-cyano-7-deazaguanine biosynthesis in Pedobacter ginsengisoli

Class: Purine metabolism. Proteins placed by automatic annotation (unreviewed entries).

Member: 6-carboxytetrahydropterin synthase (EC 4.1.2.50). Genes: CPT03_17645 (A0A2D1U969)
  7,8-dihydroneopterin 3'-triphosphate + H2O = 6-carboxy-5,6,7,8-tetrahydropterin + triphosphate + acetaldehyde + 2 H(+) [RHEA:27966]
Member: 7-carboxy-7-deazaguanine synthase (EC 4.3.99.3). Genes: queE (CPT03_08860, A0A2D1U4V2)
  6-carboxy-5,6,7,8-tetrahydropterin + H(+) = 7-carboxy-7-carbaguanine + NH4(+) [RHEA:27974]
